Organism: Carpinus fangiana
Source: MapMan bin assignment (PLAZA 5.0)

Genes assigned to this bin (1):
- Cfa009332

MapMan bin: Protein translocation > nucleus > nucleocytoplasmic transport > nuclear pore complex (NPC) > central subcomplex > nucleoporin (NUP54)
Identifier: 23.5.1.1.6.4
Parent bin: Protein translocation > nucleus > nucleocytoplasmic transport > nuclear pore complex (NPC) > central subcomplex
